Lysine biosynthesis - Chlamydia muridarum Nigg
KEGG pathway cmu00300
Organism: Chlamydia muridarum Nigg (Prokaryotes > Bacteria > Chlamydiota > Chlamydia)
Projected from a reference pathway through KEGG orthologs, so not all of it need apply to this organism.
Class: Metabolism > Amino acid metabolism

Lysine biosynthesis, DAP aminotransferase pathway, aspartate => lysine (module M00527, partly present)
1. L-Aspartate => 4-Phospho-L-aspartate. ATP + L-Aspartate <=> ADP + 4-Phospho-L-aspartate (R00480, EC 2.7.2.4). Catalysed by aspartate kinase: lysC (TC_0641).
2. 4-Phospho-L-aspartate => L-Aspartate 4-semialdehyde. L-Aspartate 4-semialdehyde + Orthophosphate + NADP+ <=> 4-Phospho-L-aspartate + NADPH + H+ (R02291, EC 1.2.1.11). Catalysed by aspartate-semialdehyde dehydrogenase: asd (TC_0642).
3. L-Aspartate 4-semialdehyde => (2S,4S)-4-Hydroxy-2,3,4,5-tetrahydrodipicolinate. L-Aspartate 4-semialdehyde + Pyruvate <=> (2S,4S)-4-Hydroxy-2,3,4,5-tetrahydrodipicolinate + H2O (R10147, EC 4.3.3.7). Catalysed by 4-hydroxy-tetrahydrodipicolinate synthase: dapA (TC_0640).
4. (2S,4S)-4-Hydroxy-2,3,4,5-tetrahydrodipicolinate => 2,3,4,5-Tetrahydrodipicolinate. 2,3,4,5-Tetrahydrodipicolinate + NAD+ + H2O <=> (2S,4S)-4-Hydroxy-2,3,4,5-tetrahydrodipicolinate + NADH + H+ (R04198, EC 1.17.1.8). Catalysed by 4-hydroxy-tetrahydrodipicolinate reductase: dapB (TC_0643). Alternatively: 2,3,4,5-Tetrahydrodipicolinate + NADP+ + H2O <=> (2S,4S)-4-Hydroxy-2,3,4,5-tetrahydrodipicolinate + NADPH + H+ (R04199, EC 1.17.1.8). Catalysed by 4-hydroxy-tetrahydrodipicolinate reductase: dapB.
5. 2,3,4,5-Tetrahydrodipicolinate <=> LL-2,6-Diaminoheptanedioate. LL-2,6-Diaminoheptanedioate + 2-Oxoglutarate <=> 2,3,4,5-Tetrahydrodipicolinate + L-Glutamate + H2O (R07613, EC 2.6.1.83). Catalysed by LL-diaminopimelate aminotransferase: TC_0669.
6. LL-2,6-Diaminoheptanedioate <=> meso-2,6-Diaminoheptanedioate (R02735, EC 5.1.1.7). Catalysed by diaminopimelate epimerase: dapF (TC_0714).
7. meso-2,6-Diaminoheptanedioate => L-Lysine. Reaction R00451. No gene is listed for this step.

Further reactions
- meso-2,6-Diaminoheptanedioate => UDP-N-acetylmuramoyl-L-alanyl-gamma-D-glutamyl-meso-2,6-diaminopimelate. ATP + UDP-N-acetylmuramoyl-L-alanyl-D-glutamate + meso-2,6-Diaminoheptanedioate <=> ADP + Orthophosphate + UDP-N-acetylmuramoyl-L-alanyl-gamma-D-glutamyl-meso-2,6-diaminopimelate (R02788, EC 6.3.2.13). Catalysed by UDP-N-acetylmuramoyl-L-alanyl-D-glutamate--2,6-diaminopimelate ligase: murE (TC_0540).
- UDP-N-acetylmuramoyl-L-alanyl-gamma-D-glutamyl-meso-2,6-diaminopimelate => UDP-N-acetylmuramoyl-L-alanyl-D-glutamyl-6-carboxy-L-lysyl-D-alanyl-D-alanine. ATP + UDP-N-acetylmuramoyl-L-alanyl-gamma-D-glutamyl-meso-2,6-diaminopimelate + D-Alanyl-D-alanine <=> ADP + Orthophosphate + UDP-N-acetylmuramoyl-L-alanyl-D-glutamyl-6-carboxy-L-lysyl-D-alanyl-D-alanine (R04617, EC 6.3.2.10). Catalysed by UDP-N-acetylmuramoyl-tripeptide--D-alanyl-D-alanine ligase: TC_0137.
